Pathway: Biosynthesis of unsaturated fatty acids - Amycolatopsis mongoliensis
KEGG pathway amog01040
Organism: Amycolatopsis mongoliensis (Prokaryotes > Bacteria > Actinomycetota > Amycolatopsis)
Projected from a reference pathway through KEGG orthologs, so not all of it need apply to this organism.
Class: Metabolism > Lipid metabolism

[Reactions]
* (6Z,9Z,12Z,15Z,18Z,21Z)-Tetracosahexaenoyl-CoA => (2E,6Z,9Z,12Z,15Z,18Z,21Z)-Tetracosaheptaenoyl-CoA. (6Z,9Z,12Z,15Z,18Z,21Z)-Tetracosahexaenoyl-CoA + Oxygen <=> (2E,6Z,9Z,12Z,15Z,18Z,21Z)-Tetracosaheptaenoyl-CoA + Hydrogen peroxide (R07934, EC 1.3.3.6). Catalysed by acyl-CoA oxidase: QRX60_18955.
* (6Z,9Z,12Z,15Z,18Z)-Tetracosapentaenoyl-CoA => (2E,6Z,9Z,12Z,15Z,18Z)-Tetracosahexaenoyl-CoA. (6Z,9Z,12Z,15Z,18Z)-Tetracosapentaenoyl-CoA + Oxygen <=> (2E,6Z,9Z,12Z,15Z,18Z)-Tetracosahexaenoyl-CoA + Hydrogen peroxide (R07950, EC 1.3.3.6). Catalysed by acyl-CoA oxidase: QRX60_18955.
* Palmitoyl-CoA => Hexadecanoic acid. Palmitoyl-CoA + H2O <=> CoA + Hexadecanoic acid (R01274, EC 3.1.2.20). Catalysed by acyl-CoA thioesterase II: QRX60_26075.
* Octadecanoyl-[acyl-carrier protein] => Oleoyl-[acyl-carrier protein]. Octadecanoyl-[acyl-carrier protein] + 2 Reduced ferredoxin + Oxygen + 2 H+ <=> Oleoyl-[acyl-carrier protein] + 2 Oxidized ferredoxin + 2 H2O (R03370, EC 1.14.19.2). Catalysed by acyl-[acyl-carrier protein] desaturase: QRX60_33270.
* Stearoyl-CoA => Oleoyl-CoA. Stearoyl-CoA + 2 Ferrocytochrome b5 + Oxygen + 2 H+ <=> Oleoyl-CoA + 2 Ferricytochrome b5 + 2 H2O (R02222, EC 1.14.19.1). Catalysed by stearoyl-CoA desaturase (Delta-9 desaturase): QRX60_03765, QRX60_18305, QRX60_23225, QRX60_28010, QRX60_36855.
* Links Stearoyl-CoA and Oleoyl-CoA. Stearoyl-CoA + NADPH + H+ + Oxygen <=> Oleoyl-CoA + NADP+ + 2 H2O (R12048, EC 1.14.19.-). Catalysed by NADPH-dependent stearoyl-CoA 9-desaturase: QRX60_00250, QRX60_42680; stearoyl-CoA 9-desaturase NADPH oxidoreductase: QRX60_00245, QRX60_42675.
* Palmitoyl-CoA => Palmitoleoyl-CoA. Palmitoyl-CoA + 2 Ferrocytochrome b5 + Oxygen + 2 H+ <=> Palmitoleoyl-CoA + 2 Ferricytochrome b5 + 2 H2O (R12173, EC 1.14.19.1). Catalysed by stearoyl-CoA desaturase (Delta-9 desaturase): QRX60_03765, QRX60_18305, QRX60_23225, QRX60_28010, QRX60_36855.
